L-proline degradation into L-glutamate in Trinickia terrae

Class: Amino-acid degradation. Proteins placed by automatic annotation (unreviewed entries).

Sub-pathway: L-glutamate from L-proline
Step 2 of 2: L-glutamate gamma-semialdehyde dehydrogenase (EC 1.2.1.88). Genes: pruA (FAZ69_13390, A0A4V5PKP7)
  L-glutamate 5-semialdehyde + NAD(+) + H2O = L-glutamate + NADH + 2 H(+) [RHEA:30235]
Step 2 of 2: L-glutamate gamma-semialdehyde dehydrogenase (EC 1.2.1.88); proline dehydrogenase (EC 1.5.5.2). Genes: putA (FAZ69_24110, A0A4U1HQE7)
  L-glutamate 5-semialdehyde + NAD(+) + H2O = L-glutamate + NADH + 2 H(+) [RHEA:30235]
  L-proline + a quinone = (S)-1-pyrroline-5-carboxylate + a quinol + H(+) [RHEA:23784]
